# Homologous recombination - Brachybacterium faecium
KEGG pathway bfa03440
Organism: Brachybacterium faecium (Prokaryotes > Bacteria > Actinomycetota > Brachybacterium)
Derived from the reference map by orthology, which does not show that the pathway is active here.
Class: Genetic Information Processing > Replication and repair

## Genes
  Bfae_19560: single stranded DNA-binding protein [K03111]
  Bfae_31770: single-strand binding protein [K03111]
  Bfae_00030: DNA replication and repair protein RecF [K03629]
  Bfae_17140: DNA replication and repair protein RecO [K03584]
  Bfae_28430: DNA replication and repair protein RecR [K06187]
  Bfae_10530: protein RecA [K03553]
  Bfae_13950: Holliday junction DNA helicase, RuvA subunit [K03550]
  Bfae_13960: Holliday junction DNA helicase subunit RuvB [K03551; EC 5.6.2.4]
  Bfae_13940: Holliday junction endonuclease RuvC [K01159; EC 3.1.21.10]
  Bfae_18430: RecG-like helicase [K03655; EC 5.6.2.4]
  Bfae_28080: predicted transcriptional regulator with HTH domain [K03655; EC 5.6.2.4]
  Bfae_10990: DNA polymerase III, alpha subunit [K02337; EC 2.7.7.7]
  Bfae_00020: DNA polymerase III, beta subunit [K02338; EC 2.7.7.7]
  Bfae_28470: DNA polymerase III, subunit gamma/tau [K02343; EC 2.7.7.7]
  Bfae_17400: DNA polymerase III, delta subunit [K02340; EC 2.7.7.7]
  Bfae_26180: DNA polymerase III, gamma/tau subunit [K02341; EC 2.7.7.7]
  Bfae_08720: DNA polymerase III epsilon subunit-like 3'-5' exonuclease [K02342; EC 2.7.7.7]
  Bfae_14220: exonuclease, DNA polymerase III, epsilon subunit family [K02342; EC 2.7.7.7]
  Bfae_16140: primosomal protein N' (replication factor Y) - superfamily II helicase [K04066; EC 5.6.2.4]
